Citrate cycle (TCA cycle) in Paraburkholderia fungorum
Subsystem of Paraburkholderia_fungorum_MAG_05_testmultiplegenomes (TheMEMOLab/SalmonMicrobialGenomeAtlas_SMGA), a genome-scale metabolic model of Paraburkholderia fungorum. It holds 12 reactions and 21 genes.
The model file names no subsystems; reactions are grouped by the subsystem or pathway that their identifiers have in BiGG, VMH, KEGG or MetaCyc, so a group may be only a fragment of its pathway.

1. S malate NAD plus oxidoreductase (R_rxn00248), EC 1.1.1.299, 1.1.1.37
   NAD+ + L-Malate <=> H+ + NADH + Oxaloacetate  (cytosol)
   Genes: Paraburkholderia_fungorum_MAG_05__testmultiplegenomes.RAST.CDS.605 or Paraburkholderia_fungorum_MAG_05__testmultiplegenomes.RAST.CDS.2294 or Paraburkholderia_fungorum_MAG_05__testmultiplegenomes.RAST.CDS.7813

2. Pyruvate carbon dioxide ligase ADP forming (R_rxn00250), EC 6.4.1.1
   ATP + Pyruvate + Bicarbonate <=> H+ + ADP + Phosphate + Oxaloacetate  (cytosol)
   Genes: Paraburkholderia_fungorum_MAG_05__testmultiplegenomes.RAST.CDS.1178 or Paraburkholderia_fungorum_MAG_05__testmultiplegenomes.RAST.CDS.5470

3. acetyl CoA oxaloacetate C acetyltransferase thioester hydrolysing (R_rxn00256), EC 2.3.3.1, 2.3.3.16, 2.3.3.3
   H2O + Acetyl-CoA + Oxaloacetate => H+ + CoA + Citrate  (cytosol)
   Genes: Paraburkholderia_fungorum_MAG_05__testmultiplegenomes.RAST.CDS.2287 or Paraburkholderia_fungorum_MAG_05__testmultiplegenomes.RAST.CDS.5042 or Paraburkholderia_fungorum_MAG_05__testmultiplegenomes.RAST.CDS.5465 or Paraburkholderia_fungorum_MAG_05__testmultiplegenomes.RAST.CDS.808 or Paraburkholderia_fungorum_MAG_05__testmultiplegenomes.RAST.CDS.1100

4. citrate hydro lyase cis aconitate forming (R_rxn00974), EC 4.2.1.3, 4.2.1.4
   Citrate <=> H2O + Cis-Aconitate  (cytosol)
   Genes: Paraburkholderia_fungorum_MAG_05__testmultiplegenomes.RAST.CDS.3847 or Paraburkholderia_fungorum_MAG_05__testmultiplegenomes.RAST.CDS.3653

5. isocitrate hydro lyase cis aconitate forming (R_rxn01388), EC 4.2.1.3
   Isocitrate <=> H2O + Cis-Aconitate  (cytosol)
   Genes: Paraburkholderia_fungorum_MAG_05__testmultiplegenomes.RAST.CDS.3847 or Paraburkholderia_fungorum_MAG_05__testmultiplegenomes.RAST.CDS.3653

6. Succinate CoA ligase ADP forming (R_rxn00285), EC 6.2.1.5
   ATP + CoA + Succinate <=> ADP + Phosphate + Succinyl-CoA  (cytosol)
   Genes: Paraburkholderia_fungorum_MAG_05__testmultiplegenomes.RAST.CDS.3254 and Paraburkholderia_fungorum_MAG_05__testmultiplegenomes.RAST.CDS.3253

7. succinyl CoA enzyme N6 dihydrolipoyllysine S succinyltransferase (R_rxn01872), EC 2.3.1.61
   Succinyl-CoA + Dihydrolipoamide <=> CoA + S-Succinyldihydrolipoamide  (cytosol)
   Genes: Paraburkholderia_fungorum_MAG_05__testmultiplegenomes.RAST.CDS.6670

8. R03316 (R_rxn02376), EC 1.2.4.2
   3-Carboxy-1-hydroxypropyl-ThPP + Lipoamide <=> Thiamine diphosphate + S-Succinyldihydrolipoamide  (cytosol)
   Genes: Paraburkholderia_fungorum_MAG_05__testmultiplegenomes.RAST.CDS.6671

9. R00621 (R_rxn00441), EC 1.2.4.2
   H+ + Thiamine diphosphate + 2-Oxoglutarate => CO2 + 3-Carboxy-1-hydroxypropyl-ThPP  (cytosol)
   Genes: Paraburkholderia_fungorum_MAG_05__testmultiplegenomes.RAST.CDS.6671

10. S malate hydro lyase fumarate forming (R_rxn00799), EC 4.2.1.2
   L-Malate <=> H2O + Fumarate  (cytosol)
   Genes: (Paraburkholderia_fungorum_MAG_05__testmultiplegenomes.RAST.CDS.806 or Paraburkholderia_fungorum_MAG_05__testmultiplegenomes.RAST.CDS.4375) or Paraburkholderia_fungorum_MAG_05__testmultiplegenomes.RAST.CDS.7396

11. Isocitrate NADP plus oxidoreductase (R_rxn01387), EC 1.1.1.42
   NADP+ + Isocitrate <=> H+ + NADPH + Oxalatosuccinate(3-)  (cytosol)
   Genes: Paraburkholderia_fungorum_MAG_05__testmultiplegenomes.RAST.CDS.5021 or Paraburkholderia_fungorum_MAG_05__testmultiplegenomes.RAST.CDS.1145

12. oxalosuccinate carboxy lyase 2 oxoglutarate forming (R_rxn00199), EC 1.1.1.42, 4.1.1.-
   H+ + Oxalatosuccinate(3-) => CO2 + 2-Oxoglutarate  (cytosol)
   Genes: Paraburkholderia_fungorum_MAG_05__testmultiplegenomes.RAST.CDS.5021 or Paraburkholderia_fungorum_MAG_05__testmultiplegenomes.RAST.CDS.1145